Organism: Aureibacillus halotolerans. Proteins placed by automatic annotation (unreviewed entries).

Sub-pathway: acetyl-CoA from acetate
Step 1 of 2: acetate kinase (EC 2.7.2.1). Genes: ackA (EV213_10855, A0A4R6TYS3)
  acetate + ATP = acetyl phosphate + ADP [RHEA:11352]

Pathway: acetyl-CoA biosynthesis (metabolic intermediate biosynthesis) in Aureibacillus halotolerans.
